Target: F1M6V8
Organism: Rattus norvegicus (translated from human by orthology)
Evidence: text mining, prediction, high-throughput screens or automatic expansion of pathway diagrams; not curated as such by hand
Identifier: F1M6V8

Text-mined or predicted regulation:
1. Transcription factors without a cited paper, each regulates transcription of F1M6V8: A0A8I5ZMQ8, A6KC47, Egr1, Esr1, Ets1, Foxa1, Hnf4a, Runx1, Tfap2c [PAZAR, DoRothEA confidence D]; Rara, Thap1 [ReMap, DoRothEA confidence D]; Rfx2 [JASPAR, ReMap, DoRothEA confidence C]